Glycerophospholipid metabolism in Coprobacillus sp 29 1 (part 1 of 2)
Subsystem of AGORA2 Coprobacillus sp 29 1, a genome-scale metabolic model of Coprobacillus sp 29 1, version 2.01. It holds 178 reactions and 20 genes.

reaction | equation | compartment | EC | gene rule | PMID
AIHPDCOATA: 14-methyl-hexa-decanoyl-ACP[acyl-carrier-protein] transferase | 14-methyl-hexa-decanoyl-ACP + CoA <-> acyl carrier protein + fa12coa,Anteiso-C17:0 CoA Anteisoheptadecanoyl-CoA | cytosol | 2.3.1.180 | 469596.3.peg.945 | -
2MBCOATA: 2-methylbutanoyl-CoA[acyl-carrier-protein] transferase | 2-methylbutanoyl-CoA(4-) + acyl carrier protein <-> 2-methylbutanoyl-ACP,2-methylbutyryl-ACP + CoA | cytosol | 2.3.1.180 | 469596.3.peg.945 | -
AIPDCOATA: 12-methyl-tetra-decanoyl-ACP[acyl-carrier-protein] transferase | 12-methyl-tetra-decanoyl-ACP + CoA <-> acyl carrier protein + fa4coa,Anteiso-C15:0 CoA Anteisopentadecanoyl-CoA | cytosol | 2.3.1.180 | 469596.3.peg.945 | -
IBCOATA: 2-methylpropionyl-CoA[acyl-carrier-protein] transferase | acyl carrier protein + isobutyryl-CoA(4-) <-> 2-methylpropionyl-ACP,isobutyryl-ACP + CoA | cytosol | 2.3.1.180 | 469596.3.peg.945 | -
IHDCOATA: 14-methyl-pentadecanoyl-ACP[acyl-carrier-protein] transferase | 14-methyl-pentadecanoyl-ACP + CoA <-> acyl carrier protein + fa6coa,Iso-C16:0 CoA Isohexadecanoyl-CoA | cytosol | 2.3.1.180 | 469596.3.peg.945 | -
IHPDCOATA: 15-methyl-hexa-decanoyl-ACP[acyl-carrier-protein] transferase | 15-methyl-hexa-decanoyl-ACP + CoA <-> acyl carrier protein + fa11coa, Iso-C17:0 CoA Isoheptadecanoyl-CoA | cytosol | 2.3.1.180 | 469596.3.peg.945 | -
IPDCOATA: 13-methyl-tetra-decanoyl-ACP[acyl-carrier-protein] transferase | 13-methyl-tetra-decanoyl-ACP + CoA <-> acyl carrier protein + fa3coa,Iso-C15:0 CoA Isopentadecanoyl-CoA | cytosol | 2.3.1.180 | 469596.3.peg.945 | -
ITDCOATA: 12-methyl-tridecanoyl-ACP[acyl-carrier-protein] transferase | 12-methyl-tridecanoyl-ACP + CoA <-> acyl carrier protein + fa1coa,Iso-C14:0 CoA Isotetradecanoyl-CoA | cytosol | 2.3.1.180 | 469596.3.peg.945 | -
IVCOATA: 3-methylbutanoyl-CoA[acyl-carrier-protein] transferase | acyl carrier protein + Isovaleryl-CoA <-> 3-methylbutanoyl-ACP,isovaleryl-ACP + CoA | cytosol | 2.3.1.180 | 469596.3.peg.945 | -
PMTCOATA: hexadecanoyl-ACP[acyl-carrier-protein] transferase | CoA + Palmitoyl-ACP (n-C16:0ACP) <-> acyl carrier protein + Palmitoyl-CoA (n-C16:0CoA) | cytosol | 2.3.1.180 | 469596.3.peg.945 | -
STCOATA: stearyl-ACP[acyl-carrier-protein] transferase | CoA + Octadecanoyl-ACP (n-C18:0ACP) <-> acyl carrier protein + Stearoyl-CoA (n-C18:0CoA) | cytosol | 2.3.1.180 | 469596.3.peg.945 | -
TDCOATA: tetradecanoyl-ACP[acyl-carrier-protein] transferase | CoA + Myristoyl-ACP (n-C14:0ACP) <-> acyl carrier protein + Tetradecanoyl-CoA (n-C14:0CoA) | cytosol | 2.3.1.180 | 469596.3.peg.945 | -
ACOAAGPAT140: myristoyl-1-acylglycerol-3-phosphate O-acyltransferase | 1-tetradecanoyl-sn-glycerol 3-phosphate + Tetradecanoyl-CoA (n-C14:0CoA) -> CoA + 1,2-ditetradecanoyl-sn-glycerol 3-phosphate | cytosol | 2.3.1.51 | 469596.3.peg.1741 | -
DASYN140: CDP-diacylglycerol synthetase (n-C14:0) | CTP + H+ + 1,2-ditetradecanoyl-sn-glycerol 3-phosphate -> CDP-1,2-ditetradecanoylglycerol + Diphosphate | cytosol | 2.7.7.41 | 469596.3.peg.2674 | -
PGSA140: Phosphatidylglycerol synthase (n-C14:0) | CDP-1,2-ditetradecanoylglycerol + Glycerol 3-phosphate -> CMP + H+ + Phosphatidylglycerophosphate (ditetradecanoyl, n-C14:0) | cytosol | 2.7.8.5 | 469596.3.peg.1506 or 469596.3.peg.3066 | -
PGPP140: phosphatidylglycerol phosphate phosphatase (n-C14:0) | H2O + Phosphatidylglycerophosphate (ditetradecanoyl, n-C14:0) -> Phosphatidylglycerol (ditetradecanoyl, n-C14:0) + phosphate | cytosol | 3.1.3.27 | 469596.3.peg.3617 | -
CLPNS140: myristoyl-cardiolipin synthase | 2 Phosphatidylglycerol (ditetradecanoyl, n-C14:0) <-> cardiolipin (tetratetradecanoyl, n-C14:0) + Glycerol | cytosol | 2.7.8.- | 469596.3.peg.654 | -
CLPNS160: palmitoyl-cardiolipin synthase | 2 Phosphatidylglycerol (dihexadecanoyl, n-C16:0) <-> cardiolipin (tetrahexadecanoyl, n-C16:0) + Glycerol | cytosol | 2.7.8.- | 469596.3.peg.654 | -
CLPNS180: stearoyl-cardiolipin synthase | 2 Phosphatidylglycerol (dioctadecanoyl, n-C18:0) <-> cardiolipin (tetraoctadecanoyl, n-C18:0) + Glycerol | cytosol | 2.7.8.- | 469596.3.peg.654 | -
CLPNSAI15: anteisopentadecanoyl-cardiolipin synthase | 2 Phosphatidylglycerol (12-methyl-tetradecanoyl, anteiso-C15) <-> cardiolipin (12-methyl-tetradecanoyl, anteiso-C15) + Glycerol | cytosol | 2.7.8.- | 469596.3.peg.654 | -
CLPNSAI17: anteisoheptadecanoyl-cardiolipin synthase | 2 Phosphatidylglycerol (14-methyl-hexadecanoyl, anteiso-C17) <-> cardiolipin (14-methyl-hexadecanoyl, anteiso-C17) + Glycerol | cytosol | 2.7.8.- | 469596.3.peg.654 | -
CLPNSI14: isotetradecanoyl-cardiolipin synthase | 2 Phosphatidylglycerol (12-methyltridecanoyl, iso-C14) <-> cardiolipin (12-methyl-tridecanoyl, iso-C14) + Glycerol | cytosol | 2.7.8.- | 469596.3.peg.654 | -
CLPNSI15: isopentadecanoyl-cardiolipin synthase | 2 Phosphatidylglycerol (13-methyltetradecanoyl, iso-C15) <-> cardiolipin (13-methyl-tetradecanoyl, iso-C15) + Glycerol | cytosol | 2.7.8.- | 469596.3.peg.654 | -
CLPNSI16: isohexadecanoyl-cardiolipin synthase | 2 Phosphatidylglycerol (14-methylpentadecanoyl, iso-C16) <-> cardiolipin (14-methyl-pentadecanoyl, iso-C16) + Glycerol | cytosol | 2.7.8.- | 469596.3.peg.654 | -
CLPNSI17: isoheptadecanoyl-cardiolipin synthase | 2 Phosphatidylglycerol (15-methyl-hexadecanoyl, iso-C17) <-> cardiolipin (15-methyl-hexadecanoyl, iso-C17) + Glycerol | cytosol | 2.7.8.- | 469596.3.peg.654 | -
GLYCDx: Glycerol dehydrogenase | Glycerol + NAD+ -> glycerone + H+ + NADH | cytosol | 1.1.1.6 | 469596.3.peg.3107 | -
GLYK: Glycerol Kinase | ATP + Glycerol -> ADP + Glycerol 3-phosphate + H+ | cytosol | 2.7.1.30 | 469596.3.peg.1584 or 469596.3.peg.3624 | -
G3PAT120: glycerol-3-phosphate acyltransferase (C12:0) | Dodecanoyl-ACP (n-C12:0ACP) + Glycerol 3-phosphate -> 1-acyl-sn-glycerol 3-phosphate(2-) + acyl carrier protein | cytosol | 2.3.1.15 | 469596.3.peg.2597 and 469596.3.peg.2864 | -
AGPAT120: 1-tetradecanoyl-sn-glycerol 3-phosphate O-acyltransferase (n-C12:0) | 1-acyl-sn-glycerol 3-phosphate(2-) + Dodecanoyl-ACP (n-C12:0ACP) -> acyl carrier protein + 1,2-didodecanoyl-sn-glycerol 3-phosphate | cytosol | 2.3.1.51 | 469596.3.peg.1741 | -
DASYN120: CDP-diacylglycerol synthetase (n-C12:0) | CTP + H+ + 1,2-didodecanoyl-sn-glycerol 3-phosphate -> CDP-1,2-didodecanoylglycerol + Diphosphate | cytosol | 2.7.7.41 | 469596.3.peg.2674 | -
PGSA120: Phosphatidylglycerol synthase (n-C12:0) | CDP-1,2-didodecanoylglycerol + Glycerol 3-phosphate -> CMP + H+ + Phosphatidylglycerophosphate (didodecanoyl, n-C12:0) | cytosol | 2.7.8.5 | 469596.3.peg.1506 or 469596.3.peg.3066 | -
PGPP120: phosphatidylglycerol phosphate phosphatase (n-C14:0) | H2O + Phosphatidylglycerophosphate (didodecanoyl, n-C12:0) -> Phosphatidylglycerol (didodecanoyl, n-C12:0) + phosphate | cytosol | 3.1.3.27 | 469596.3.peg.3617 | -
PSSA120: Phosphatidylserine syntase (n-C12:0) | CDP-1,2-didodecanoylglycerol + L-serine -> CMP + H+ + phosphatidylserine (didodecanoyl, n-C12:0) | cytosol | 2.7.8.8 | 469596.3.peg.2188 | -
PSD120: Phosphatidylserine decarboxylase (n-C12:0) | H+ + phosphatidylserine (didodecanoyl, n-C12:0) -> CO2 + phosphatidylethanolamine (didodecanoyl, n-C12:0) | cytosol | 4.1.1.65 | 469596.3.peg.2189 | -
LPLIPAL1A120: Lysophospholipase L1 (2-acylglycerophosphotidate, n-C12:0) | 1-acyl-sn-glycerol 3-phosphate(2-) + H2O -> laurate + Glycerol 3-phosphate + H+ | cytosol | 3.1.1.5 | 469596.3.peg.3501 or 469596.3.peg.878 | -
G3PAT140: glycerol-3-phosphate acyltransferase (C14:0) | Glycerol 3-phosphate + Myristoyl-ACP (n-C14:0ACP) -> 1-tetradecanoyl-sn-glycerol 3-phosphate + acyl carrier protein | cytosol | 2.3.1.15 | 469596.3.peg.2597 and 469596.3.peg.2864 | -
AGPAT140: 1-tetradecanoyl-sn-glycerol 3-phosphate O-acyltransferase (n-C14:0) | 1-tetradecanoyl-sn-glycerol 3-phosphate + Myristoyl-ACP (n-C14:0ACP) -> acyl carrier protein + 1,2-ditetradecanoyl-sn-glycerol 3-phosphate | cytosol | 2.3.1.51 | 469596.3.peg.1741 | -
LPLIPAL1A140: Lysophospholipase L1 (2-acylglycerophosphotidate, n-C14:0) | 1-tetradecanoyl-sn-glycerol 3-phosphate + H2O -> Glycerol 3-phosphate + H+ + tetradecanoate (n-C14:0) | cytosol | 3.1.1.5 | 469596.3.peg.3501 or 469596.3.peg.878 | -
G3PAT141: glycerol-3-phosphate acyltransferase (C14:1) | Glycerol 3-phosphate + cis-tetradec-7-enoyl-[acyl-carrier protein] (n-C14:1) -> 1-tetradec-7-enoyl-sn-glycerol 3-phosphate + acyl carrier protein | cytosol | 2.3.1.15 | 469596.3.peg.2597 and 469596.3.peg.2864 | -
AGPAT141: 1-tetradec-7-enoyl-sn-glycerol 3-phosphate O-acyltransferase (n-C14:1) | 1-tetradec-7-enoyl-sn-glycerol 3-phosphate + cis-tetradec-7-enoyl-[acyl-carrier protein] (n-C14:1) -> acyl carrier protein + 1,2-ditetradec-7-enoyl-sn-glycerol 3-phosphate | cytosol | 2.3.1.51 | 469596.3.peg.1741 | -
DASYN141: CDP-diacylglycerol synthetase (n-C14:1) | CTP + H+ + 1,2-ditetradec-7-enoyl-sn-glycerol 3-phosphate -> CDP-1,2-ditetradec-7-enoylglycerol + Diphosphate | cytosol | 2.7.7.41 | 469596.3.peg.2674 | -
PGSA141: Phosphatidylglycerol synthase (n-C14:1) | CDP-1,2-ditetradec-7-enoylglycerol + Glycerol 3-phosphate -> CMP + H+ + Phosphatidylglycerophosphate (ditetradec-7-enoyl, n-C14:1) | cytosol | 2.7.8.5 | 469596.3.peg.1506 or 469596.3.peg.3066 | -
PGPP141: phosphatidylglycerol phosphate phosphatase (n-C14:1) | H2O + Phosphatidylglycerophosphate (ditetradec-7-enoyl, n-C14:1) -> Phosphatidylglycerol (ditetradec-7-enoyl, n-C14:1) + phosphate | cytosol | 3.1.3.27 | 469596.3.peg.3617 | -
PSSA141: Phosphatidylserine syntase (n-C14:1) | CDP-1,2-ditetradec-7-enoylglycerol + L-serine -> CMP + H+ + phosphatidylserine (ditetradec-7-enoyl, n-C14:1) | cytosol | 2.7.8.8 | 469596.3.peg.2188 | -
PSD141: Phosphatidylserine decarboxylase (n-C14:1) | H+ + phosphatidylserine (ditetradec-7-enoyl, n-C14:1) -> CO2 + phosphatidylethanolamine (ditetradec-7-enoyl, n-C14:1) | cytosol | 4.1.1.65 | 469596.3.peg.2189 | -
LPLIPAL1A141: Lysophospholipase L1 (2-acylglycerophosphotidate, n-C14:1) | 1-tetradec-7-enoyl-sn-glycerol 3-phosphate + H2O -> Glycerol 3-phosphate + H+ + tetradecenoate (n-C14:1) | cytosol | 3.1.1.5 | 469596.3.peg.3501 or 469596.3.peg.878 | -
G3PAT160: glycerol-3-phosphate acyltransferase (C16:0) | Glycerol 3-phosphate + Palmitoyl-ACP (n-C16:0ACP) -> 1-hexadecanoyl-sn-glycerol 3-phosphate + acyl carrier protein | cytosol | 2.3.1.15 | 469596.3.peg.2597 and 469596.3.peg.2864 | -
ACOAAGPAT160: palmitoyl-1-acylglycerol-3-phosphate O-acyltransferase | 1-hexadecanoyl-sn-glycerol 3-phosphate + Palmitoyl-CoA (n-C16:0CoA) -> CoA + 1,2-dihexadecanoyl-sn-glycerol 3-phosphate | cytosol | 2.3.1.51 | 469596.3.peg.1741 | -
DASYN160: CDP-diacylglycerol synthetase (n-C16:0) | CTP + H+ + 1,2-dihexadecanoyl-sn-glycerol 3-phosphate -> CDP-1,2-dihexadecanoylglycerol + Diphosphate | cytosol | 2.7.7.41 | 469596.3.peg.2674 | -
PGSA160: Phosphatidylglycerol synthase (n-C16:0) | CDP-1,2-dihexadecanoylglycerol + Glycerol 3-phosphate -> CMP + H+ + Phosphatidylglycerophosphate (dihexadecanoyl, n-C16:0) | cytosol | 2.7.8.5 | 469596.3.peg.1506 or 469596.3.peg.3066 | -
PGPP160: phosphatidylglycerol phosphate phosphatase (n-C16:0) | H2O + Phosphatidylglycerophosphate (dihexadecanoyl, n-C16:0) -> Phosphatidylglycerol (dihexadecanoyl, n-C16:0) + phosphate | cytosol | 3.1.3.27 | 469596.3.peg.3617 | -
PSSA160: Phosphatidylserine syntase (n-C16:0) | CDP-1,2-dihexadecanoylglycerol + L-serine -> CMP + H+ + phosphatidylserine (dihexadecanoyl, n-C16:0) | cytosol | 2.7.8.8 | 469596.3.peg.2188 | -
PSD160: Phosphatidylserine decarboxylase (n-C16:0) | H+ + phosphatidylserine (dihexadecanoyl, n-C16:0) -> CO2 + phosphatidylethanolamine (dihexadecanoyl, n-C16:0) | cytosol | 4.1.1.65 | 469596.3.peg.2189 | -
AGPAT160: 1-hexadecanoyl-sn-glycerol 3-phosphate O-acyltransferase (n-C16:0) | 1-hexadecanoyl-sn-glycerol 3-phosphate + Palmitoyl-ACP (n-C16:0ACP) -> acyl carrier protein + 1,2-dihexadecanoyl-sn-glycerol 3-phosphate | cytosol | 2.3.1.51 | 469596.3.peg.1741 | -
LPLIPAL1A160: Lysophospholipase L1 (2-acylglycerophosphotidate, n-C16:0) | 1-hexadecanoyl-sn-glycerol 3-phosphate + H2O -> Glycerol 3-phosphate + H+ + Hexadecanoate (n-C16:0) | cytosol | 3.1.1.5 | 469596.3.peg.3501 or 469596.3.peg.878 | -
G3PAT161: glycerol-3-phosphate acyltransferase (C16:1) | Glycerol 3-phosphate + cis-hexadec-9-enoyl-[acyl-carrier protein] (n-C16:1) -> 1-hexadec-9-enoyl-sn-glycerol 3-phosphate + acyl carrier protein | cytosol | 2.3.1.15 | 469596.3.peg.2597 and 469596.3.peg.2864 | -
AGPAT161: 1-hexadec-7-enoyl-sn-glycerol 3-phosphate O-acyltransferase (n-C16:1) | 1-hexadec-9-enoyl-sn-glycerol 3-phosphate + cis-hexadec-9-enoyl-[acyl-carrier protein] (n-C16:1) -> acyl carrier protein + 1,2-dihexadec-9-enoyl-sn-glycerol 3-phosphate | cytosol | 2.3.1.51 | 469596.3.peg.1741 | -
DASYN161: CDP-diacylglycerol synthetase (n-C16:1) | CTP + H+ + 1,2-dihexadec-9-enoyl-sn-glycerol 3-phosphate -> CDP-1,2-dihexadec-9-enoylglycerol + Diphosphate | cytosol | 2.7.7.41 | 469596.3.peg.2674 | -
PGSA161: Phosphatidylglycerol synthase (n-C16:1) | CDP-1,2-dihexadec-9-enoylglycerol + Glycerol 3-phosphate -> CMP + H+ + Phosphatidylglycerophosphate (dihexadec-9-enoyl, n-C16:1) | cytosol | 2.7.8.5 | 469596.3.peg.1506 or 469596.3.peg.3066 | -
PGPP161: phosphatidylglycerol phosphate phosphatase (n-C16:1) | H2O + Phosphatidylglycerophosphate (dihexadec-9-enoyl, n-C16:1) -> Phosphatidylglycerol (dihexadec-9-enoyl, n-C16:1) + phosphate | cytosol | 3.1.3.27 | 469596.3.peg.3617 | -
PSSA161: Phosphatidylserine syntase (n-C16:1) | CDP-1,2-dihexadec-9-enoylglycerol + L-serine -> CMP + H+ + phosphatidylserine (dihexadec-9-enoyl, n-C16:1) | cytosol | 2.7.8.8 | 469596.3.peg.2188 | -
PSD161: Phosphatidylserine decarboxylase (n-C16:1) | H+ + phosphatidylserine (dihexadec-9-enoyl, n-C16:1) -> CO2 + phosphatidylethanolamine (dihexadec-9enoyl, n-C16:1) | cytosol | 4.1.1.65 | 469596.3.peg.2189 | -
LPLIPAL1A161: Lysophospholipase L1 (2-acylglycerophosphotidate, n-C16:1) | 1-hexadec-9-enoyl-sn-glycerol 3-phosphate + H2O -> Glycerol 3-phosphate + H+ + Hexadecenoate (n-C16:1) | cytosol | 3.1.1.5 | 469596.3.peg.3501 or 469596.3.peg.878 | -
G3PAT180: glycerol-3-phosphate acyltransferase (C18:0) | Glycerol 3-phosphate + Octadecanoyl-ACP (n-C18:0ACP) -> 1-octadecanoyl-sn-glycerol 3-phosphate + acyl carrier protein | cytosol | 2.3.1.15 | 469596.3.peg.2597 and 469596.3.peg.2864 | -
ACOAAGPAT180: stearoyl-1-acylglycerol-3-phosphate O-acyltransferase | 1-octadecanoyl-sn-glycerol 3-phosphate + Stearoyl-CoA (n-C18:0CoA) -> CoA + 1,2-dioctadecanoyl-sn-glycerol 3-phosphate | cytosol | 2.3.1.51 | 469596.3.peg.1741 | -
DASYN180: CDP-diacylglycerol synthetase (n-C18:0) | CTP + H+ + 1,2-dioctadecanoyl-sn-glycerol 3-phosphate -> CDP-1,2-dioctadecanoylglycerol + Diphosphate | cytosol | 2.7.7.41 | 469596.3.peg.2674 | -
PGSA180: Phosphatidylglycerol synthase (n-C18:0) | CDP-1,2-dioctadecanoylglycerol + Glycerol 3-phosphate -> CMP + H+ + Phosphatidylglycerophosphate (dioctadecanoyl, n-C18:0) | cytosol | 2.7.8.5 | 469596.3.peg.1506 or 469596.3.peg.3066 | -
PGPP180: phosphatidylglycerol phosphate phosphatase (n-C18:0) | H2O + Phosphatidylglycerophosphate (dioctadecanoyl, n-C18:0) -> Phosphatidylglycerol (dioctadecanoyl, n-C18:0) + phosphate | cytosol | 3.1.3.27 | 469596.3.peg.3617 | -
PSSA180: Phosphatidylserine syntase (n-C18:0) | CDP-1,2-dioctadecanoylglycerol + L-serine -> CMP + H+ + phosphatidylserine (dioctadecanoyl, n-C18:0) | cytosol | 2.7.8.8 | 469596.3.peg.2188 | -
PSD180: Phosphatidylserine decarboxylase (n-C18:0) | H+ + phosphatidylserine (dioctadecanoyl, n-C18:0) -> CO2 + phosphatidylethanolamine (dioctadecanoyl, n-C18:0) | cytosol | 4.1.1.65 | 469596.3.peg.2189 | -
AGPAT180: 1-octadecanoyl-sn-glycerol 3-phosphate O-acyltransferase (n-C18:0) | 1-octadecanoyl-sn-glycerol 3-phosphate + Octadecanoyl-ACP (n-C18:0ACP) -> acyl carrier protein + 1,2-dioctadecanoyl-sn-glycerol 3-phosphate | cytosol | 2.3.1.51 | 469596.3.peg.1741 | -
LPLIPAL1A180: Lysophospholipase L1 (2-acylglycerophosphotidate, n-C18:0) | 1-octadecanoyl-sn-glycerol 3-phosphate + H2O -> Glycerol 3-phosphate + H+ + octadecanoate (n-C18:0) | cytosol | 3.1.1.5 | 469596.3.peg.3501 or 469596.3.peg.878 | -
G3PAT181: glycerol-3-phosphate acyltransferase (C18:1) | Glycerol 3-phosphate + cis-octadec-11-enoyl-[acyl-carrier protein] (n-C18:1) -> 1-octadec-11-enoyl-sn-glycerol 3-phosphate + acyl carrier protein | cytosol | 2.3.1.15 | 469596.3.peg.2597 and 469596.3.peg.2864 | -
AGPAT181: 1-octadec-7-enoyl-sn-glycerol 3-phosphate O-acyltransferase (n-C18:1) | 1-octadec-11-enoyl-sn-glycerol 3-phosphate + cis-octadec-11-enoyl-[acyl-carrier protein] (n-C18:1) -> acyl carrier protein + 1,2-dioctadec-11-enoyl-sn-glycerol 3-phosphate | cytosol | 2.3.1.51 | 469596.3.peg.1741 | -
DASYN181: CDP-diacylglycerol synthetase (n-C18:1) | CTP + H+ + 1,2-dioctadec-11-enoyl-sn-glycerol 3-phosphate -> CDP-1,2-dioctadec-11-enoylglycerol + Diphosphate | cytosol | 2.7.7.41 | 469596.3.peg.2674 | -
PGSA181: Phosphatidylglycerol synthase (n-C18:1) | CDP-1,2-dioctadec-11-enoylglycerol + Glycerol 3-phosphate -> CMP + H+ + Phosphatidylglycerophosphate (dioctadec-11-enoyl, n-C18:1) | cytosol | 2.7.8.5 | 469596.3.peg.1506 or 469596.3.peg.3066 | -
PGPP181: phosphatidylglycerol phosphate phosphatase (n-C18:1) | H2O + Phosphatidylglycerophosphate (dioctadec-11-enoyl, n-C18:1) -> Phosphatidylglycerol (dioctadec-11-enoyl, n-C18:1) + phosphate | cytosol | 3.1.3.27 | 469596.3.peg.3617 | -
PSSA181: Phosphatidylserine syntase (n-C18:1) | CDP-1,2-dioctadec-11-enoylglycerol + L-serine -> CMP + H+ + phosphatidylserine (dioctadec-11-enoyl, n-C18:1) | cytosol | 2.7.8.8 | 469596.3.peg.2188 | -
PSD181: Phosphatidylserine decarboxylase (n-C18:1) | H+ + phosphatidylserine (dioctadec-11-enoyl, n-C18:1) -> CO2 + phosphatidylethanolamine (dioctadec-11-enoyl, n-C18:1) | cytosol | 4.1.1.65 | 469596.3.peg.2189 | -
LPLIPAL1A181: Lysophospholipase L1 (2-acylglycerophosphotidate, n-C18:1) | 1-octadec-11-enoyl-sn-glycerol 3-phosphate + H2O -> Glycerol 3-phosphate + H+ + octadecenoate (n-C18:1) | cytosol | 3.1.1.5 | 469596.3.peg.3501 or 469596.3.peg.878 | -
G3PATAI15: anteisopentadecanoyl-glycerol-3-phosphate O-acyltransferase | fa4coa,Anteiso-C15:0 CoA Anteisopentadecanoyl-CoA + Glycerol 3-phosphate + H+ -> 1-anteisopentadecanoyl-sn-glycerol 3-phosphate (12-methyl-tetradecanoyl, anteiso-C15) + CoA | cytosol | 2.3.1.15 | 469596.3.peg.2597 and 469596.3.peg.2864 | -
ACOAAGPATAI15: anteisopentadecanoyl-1-acylglycerol-3-phosphate O-acyltransferase | 1-anteisopentadecanoyl-sn-glycerol 3-phosphate (12-methyl-tetradecanoyl, anteiso-C15) + fa4coa,Anteiso-C15:0 CoA Anteisopentadecanoyl-CoA -> CoA + H+ + 1,2-dianteisopentadecanoyl-sn-glycerol 3-phosphate (12-methyl-tetradecanoyl, anteiso-C15) | cytosol | 2.3.1.51 | 469596.3.peg.1741 | -
DASYNAI15: anteisopentadecanoyl-phosphatidate cytidylyltransferase | CTP + H+ + 1,2-dianteisopentadecanoyl-sn-glycerol 3-phosphate (12-methyl-tetradecanoyl, anteiso-C15) -> CDP-1,2-dianteisopentadecanoylglycerol (12-methyl-tetradecanoyl, anteiso-C15) + Diphosphate | cytosol | 2.7.7.41 | 469596.3.peg.2674 | -
PGSAAI15: anteisopentadecanoyl-CDPdiacylglycerolsn-glycerol-3-phosphate 3-phosphatidyltransferase | CDP-1,2-dianteisopentadecanoylglycerol (12-methyl-tetradecanoyl, anteiso-C15) + Glycerol 3-phosphate -> CMP + H+ + Phosphatidylglycerophosphate (12-methyl-tetradecanoyl, anteiso-C15) | cytosol | 2.7.8.5 | 469596.3.peg.1506 or 469596.3.peg.3066 | -
PGPPAI15: anteisopentadecanoyl-Phosphatidylglycerophosphate phosphohydrolase | H2O + Phosphatidylglycerophosphate (12-methyl-tetradecanoyl, anteiso-C15) -> Phosphatidylglycerol (12-methyl-tetradecanoyl, anteiso-C15) + phosphate | cytosol | 3.1.3.27 | 469596.3.peg.3617 | -
PSSAAI15: anteisopentadecanoyl-CDPdiacylglycerol-serine O-phosphatidyltransferase | CDP-1,2-dianteisopentadecanoylglycerol (12-methyl-tetradecanoyl, anteiso-C15) + L-serine -> CMP + H+ + Phosphatidylserine (12-methyl-tetradecanoyl, anteiso-C15) | cytosol | 2.7.8.8 | 469596.3.peg.2188 | -
PSDAI15: anteisopentadecanoyl-phosphatidylserine decarboxylase | H+ + Phosphatidylserine (12-methyl-tetradecanoyl, anteiso-C15) -> CO2 + Phosphatidylethanolamine (12-methyl-tetradecanoyl, anteiso-C15) | cytosol | 4.1.1.65 | 469596.3.peg.2189 | -
G3PATAI17: anteisoheptadecanoyl-glycerol-3-phosphate O-acyltransferase | fa12coa,Anteiso-C17:0 CoA Anteisoheptadecanoyl-CoA + Glycerol 3-phosphate -> 1-anteisoheptadecanoyl-sn-glycerol 3-phosphate (14-methyl-hexadecanoyl, anteiso-C17) + CoA | cytosol | 2.3.1.15 | 469596.3.peg.2597 and 469596.3.peg.2864 | -
ACOAAGPATAI17: anteisoheptadecanoyl-1-acylglycerol-3-phosphate O-acyltransferase | 1-anteisoheptadecanoyl-sn-glycerol 3-phosphate (14-methyl-hexadecanoyl, anteiso-C17) + fa12coa,Anteiso-C17:0 CoA Anteisoheptadecanoyl-CoA -> CoA + 1,2-dianteisoheptadecanoyl-sn-glycerol 3-phosphate (14-methyl-hexadecanoyl, anteiso-C17) | cytosol | 2.3.1.51 | 469596.3.peg.1741 | -
DASYNAI17: anteisoheptadecanoyl-phosphatidate cytidylyltransferase | CTP + H+ + 1,2-dianteisoheptadecanoyl-sn-glycerol 3-phosphate (14-methyl-hexadecanoyl, anteiso-C17) -> CDP-1,2-dianteisoheptadecanoylglycerol (14-methyl-hexadecanoyl, anteiso-C17) + Diphosphate | cytosol | 2.7.7.41 | 469596.3.peg.2674 | -
PGSAAI17: anteisoheptadecanoyl-CDPdiacylglycerolsn-glycerol-3-phosphate 3-phosphatidyltransferase | CDP-1,2-dianteisoheptadecanoylglycerol (14-methyl-hexadecanoyl, anteiso-C17) + Glycerol 3-phosphate -> CMP + H+ + Phosphatidylglycerophosphate (14-methyl-hexadecanoyl, anteiso-C17) | cytosol | 2.7.8.5 | 469596.3.peg.1506 or 469596.3.peg.3066 | -
PGPPAI17: anteisoheptadecanoyl-Phosphatidylglycerophosphate phosphohydrolase | H2O + Phosphatidylglycerophosphate (14-methyl-hexadecanoyl, anteiso-C17) -> Phosphatidylglycerol (14-methyl-hexadecanoyl, anteiso-C17) + phosphate | cytosol | 3.1.3.27 | 469596.3.peg.3617 | -
PSSAAI17: anteisoheptadecanoyl-CDPdiacylglycerol-serine O-phosphatidyltransferase | CDP-1,2-dianteisoheptadecanoylglycerol (14-methyl-hexadecanoyl, anteiso-C17) + L-serine -> CMP + H+ + Phosphatidylserine (14-methyl-hexadecanoyl, anteiso-C17) | cytosol | 2.7.8.8 | 469596.3.peg.2188 | -